# Protein export - Burkholderia aenigmatica
KEGG pathway baen03060
Organism: Burkholderia aenigmatica (Prokaryotes > Bacteria > Betaproteobacteria > Burkholderia)
Genes are placed on KEGG's reference pathway by orthology. The organism may not use every step.
Class: Genetic Information Processing > Folding, sorting and degradation

The protein export is the active transport of proteins from the cytoplasm to the exterior of the cell, or to the periplasmic compartment in Gram-negative bacteria. The sec dependent pathway is the general protein export system that transports newly synthesized proteins into or across the cell membrane. The translocation channel is formed from a conserved trimeric membrane protein complex, called the Sec61/SecY complex. The twin-arginine translocation (Tat) pathway is another protein transport system that transports folded proteins in bacteria, archaea, and chloroplasts. Many Tat systems comprise three functionally different membrane proteins, TatA, TatB, and TatC, but TatA and TatE seem to have overlapping functions, with TatA having by far the more important role.

Genes:
* secY (L3V59_01545): preprotein translocase subunit SecY [K03076]
* secE (L3V59_01375): preprotein translocase subunit SecE [K03073]
* secG (L3V59_13195): preprotein translocase subunit SecG [K03075]
* secD (L3V59_03455): protein translocase subunit SecD [K03072]
* secF (L3V59_03450): protein translocase subunit SecF [K03074]
* yajC (L3V59_03460): preprotein translocase subunit YajC [K03210]
* yidC (L3V59_18030): membrane protein insertase YidC [K03217]
* secA (L3V59_02650): preprotein translocase subunit SecA [K03070; EC 7.4.2.8]
* secB (L3V59_16385): protein-export chaperone SecB [K03071]
* ffh (L3V59_02770): signal recognition particle protein [K03106; EC 3.6.5.4]
* ffs (L3V59_10370): signal recognition particle sRNA small type [K01983]
* ftsY (L3V59_16155): signal recognition particle-docking protein FtsY [K03110]
* tatA (L3V59_01875): Sec-independent protein translocase subunit TatA [K03116]
* tatB (L3V59_01880): Sec-independent protein translocase protein TatB [K03117]
* tatC (L3V59_01885): twin-arginine translocase subunit TatC [K03118]
* lepB (L3V59_05640): signal peptidase I [K03100; EC 3.4.21.89]
* lspA (L3V59_14520): signal peptidase II [K03101; EC 3.4.23.36]
